Glycerol degradation via glycerol kinase pathway in Trichoderma reesei QM6a

Class: Polyol metabolism. Proteins placed by automatic annotation (unreviewed entries).

Other members. Genes: TRIREDRAFT_58356 (G0REN5)
